Type IV secretion system in Methylomusa anaerophila MMFC1

Genome GCF_003966895.1 (Negativicutes); 8 of 18 orthologous groups present.

- VirB2, Type IV secretion/DNA transfer system pilin VirB2/TrbC (COG3838): MAMMFC1_RS15635 (WP_158618791.1, 118 aa)
- VirB4, Type IV secretion system ATPase VirB4 (COG3451): MAMMFC1_RS15390 (WP_126309300.1, 609 aa), MAMMFC1_RS15650 (WP_126309353.1, 800 aa)
- VirB9, Type IV secretion/DNA transfer system protein VirB9/TraO/TrbG/CagX (COG3504): MAMMFC1_RS15605 (WP_126309343.1, 270 aa)
- VirB10, Type IV secretion/DNA transfer system protein VirB10/TraF (COG2948): MAMMFC1_RS15610 (WP_126309344.1, 395 aa)
- VirD4, Type IV secretion/DNA transfer system ATPase VirD4/TraG/TraD (COG3505): MAMMFC1_RS15455 (WP_126309313.1, 606 aa), MAMMFC1_RS15615 (WP_126309345.1, 730 aa)
- TraF, Type IV secretion/DNA transfer system protease TraF (COG4959): MAMMFC1_RS15595 (WP_158618789.1, 178 aa)
- TrbD, Type IV secretion/DNA transfer system protein TrbD, VirB3/TrbD family (COG5268): MAMMFC1_RS15640 (WP_126309350.1, 89 aa)
- TrbF, Type IV secretion/DNA transfer system protein TrbF, VirB8/TrbF family (COG3701): MAMMFC1_RS15600 (WP_158618790.1, 238 aa)
Not found in this genome: VirB1 (COG6031), VirB3 (COG3702), VirB5 (COG6032), VirB6 (COG3704), VirB7 (COG6033), VirB8 (COG3736), VirB11 (COG0630), VirD2 (COG3843), VirJ (COG3946), TrbL (COG3846)
